# Vesicle trafficking > post-Golgi trafficking > vesicle tethering > Golgin-mediated tethering > golgin (GC3/GC4)

Organism: Trifolium pratense
Source: MapMan bin assignment (PLAZA 5.0)

Genes assigned to this bin (3):
- TPR.G29569
- TPR.G18168
- TPR.G35781

Identifier: 22.3.4.10.5
Parent bin: Vesicle trafficking > post-Golgi trafficking > vesicle tethering > Golgin-mediated tethering
